Chromatin organisation > chromatin structure > DNA wrapping
Durio zibethinus, MapMan bin assignment (PLAZA 5.0)

Identifier: 12.1.1
Parent bin: Chromatin organisation > chromatin structure
Child terms with annotated genes: Chromatin organisation > chromatin structure > DNA wrapping > histone (H2A) (23); Chromatin organisation > chromatin structure > DNA wrapping > histone (H2B) (12); Chromatin organisation > chromatin structure > DNA wrapping > histone (H3) (15); Chromatin organisation > chromatin structure > DNA wrapping > histone (H4) (10)

Chromatin organisation > chromatin structure > DNA wrapping > histone (H2A) (23):
- Duzib093G0191
- Duzib106G0175
- Duzib106G0744
- Duzib128G0269
- Duzib133G0383
- Duzib133G0622
- Duzib138G0073
- Duzib138G0926
- Duzib150G1462
- Duzib160G0064
- Duzib168G0962
- Duzib168G1021
- Duzib170G0096
- Duzib170G0263
- Duzib177G0421
- Duzib177G1202
- Duzib187G0118
- Duzib192G0407
- Duzib192G0508
- Duzib211G0256
- Duzib213G0587
- Duzib235G0184
- Duzib268G0897

Chromatin organisation > chromatin structure > DNA wrapping > histone (H2B) (12):
Duzib150G0076 Duzib170G1133 Duzib128G0636 Duzib150G1470 Duzib170G0929 Duzib168G2205 Duzib093G2084 Duzib150G0640 Duzib168G0466 Duzib168G2070 Duzib170G0746 Duzib168G2214

Chromatin organisation > chromatin structure > DNA wrapping > histone (H3) (15):
- Duzib041G0768
- Duzib093G0722
- Duzib093G0956
- Duzib116G0746
- Duzib147G1187
- Duzib147G1370
- Duzib150G1689
- Duzib168G0775
- Duzib168G1675
- Duzib170G0529
- Duzib187G1327
- Duzib187G1389
- Duzib187G1476
- Duzib264G0082
- Duzib264G0341

Chromatin organisation > chromatin structure > DNA wrapping > histone (H4) (10):
- Duzib093G0321
- Duzib170G0113
- Duzib170G0944
- Duzib192G0439
- Duzib150G0457
- Duzib168G0405
- Duzib106G0401
- Duzib235G1434
- Duzib128G1983
- Duzib150G0419
